A KEGG organism pathway
Organism: Sphingomonas piscis (Prokaryotes > Bacteria > Alphaproteobacteria > Sphingomonas)
The steps and any description are KEGG's general ones. This genome's genes are matched to them by orthology.

[Reactions]
- 3-Hydroxyanthranilate => Cinnavalininate. 2 3-Hydroxyanthranilate + 4 Oxygen <=> Cinnavalininate + 2 Superoxide + 2 Hydrogen peroxide + 2 H+ (R02670, EC 1.11.1.21). Catalysed by catalase-peroxidase: katG (G7077_03760).
- (Indol-3-yl)acetamide => Indole-3-acetate. (Indol-3-yl)acetamide + H2O <=> Indole-3-acetate + Ammonia (R03096, EC 3.5.1.4). Catalysed by amidase: G7077_07790.
- 2-Oxoadipate => Glutaryl-CoA. 2-Oxoadipate + CoA + NAD+ <=> Glutaryl-CoA + CO2 + NADH + H+ (R01933, EC 1.2.1.-). Catalysed by dihydrolipoyl dehydrogenase: lpdA (G7077_10470), lpdA (G7077_10605); 2-oxoglutarate dehydrogenase E2 component (dihydrolipoamide succinyltransferase): odhB (G7077_10445).
- Glutaryl-CoA => Crotonoyl-CoA. Glutaryl-CoA + Electron-transferring flavoprotein <=> Crotonoyl-CoA + Reduced electron-transferring flavoprotein + CO2 (R02488, EC 1.3.8.6). Catalysed by glutaryl-CoA dehydrogenase: G7077_00215.
- Crotonoyl-CoA => (S)-3-Hydroxybutanoyl-CoA. (S)-3-Hydroxybutanoyl-CoA <=> Crotonoyl-CoA + H2O (R03026, EC 4.2.1.17). Catalysed by enoyl-CoA hydratase: G7077_04190.
- Acetoacetyl-CoA => Acetyl-CoA. 2 Acetyl-CoA <=> CoA + Acetoacetyl-CoA (R00238, EC 2.3.1.9). Catalysed by acetyl-CoA C-acetyltransferase: G7077_02260.

Name of this pathway: Tryptophan metabolism - Sphingomonas piscis
KEGG pathway spii00380
Class: Metabolism > Amino acid metabolism
